Cyanoamino acid metabolism in Pseudomonas juntendi
Subsystem of 2666183.42 (emmamglass/ProbioticsAndWomensHealth), a genome-scale metabolic model of Pseudomonas juntendi. It holds 5 reactions and 6 genes.
The model file names no subsystems; reactions are grouped by the subsystem or pathway that their identifiers have in BiGG, VMH, KEGG or MetaCyc, so a group may be only a fragment of its pathway.
Identifiers like dar:Daro_3329 are KEGG genes, often of other species, which seem to stand in for this genome's matching genes.

1. alpha-Aminopropiononitrile aminohydrolase (rxn15410_c), EC 3.5.5.1
   alpha-Aminopropiononitrile + 2 H2O + H+ <-> NH3 + D-Alanine  (cytosol)
   Genes: dar:Daro_3329 or vbo:CKY39_15765

2. gamma-Amino-gamma-cyanobutanoate aminohydrolase (rxn15274_c), EC 3.5.5.1
   4-Amino-4-cyanobutanoic acid + 2 H2O <-> NH3 + D-Glutamate  (cytosol)
   Genes: dar:Daro_3329 or vbo:CKY39_15765

3. (5-Glutamyl)-peptide:amino-acid 5-glutamyltransferase (rxn02791_c), EC 2.3.2.2
   L-3-Cyanoalanine + L-Glutamate <-> gamma-Glutamyl-beta-cyanoalanine + H2O  (cytosol)
   Genes: pput:L483_27790 or ppj:RK21_01620

4. (R)-Prunasin beta-D-glucohydrolase (rxn15343_c), EC 3.2.1.118
   H2O + (R)-Prunasin <-> Mandelonitrile + ALPHA-D-GLUCOSE  (cytosol)
   Genes: ppg:PputGB1_4408 or noa:BKM31_32915

5. amygdalin beta-glucosidase (rxn15387_c), EC 3.2.1.117
   (R)-Prunasin + ALPHA-D-GLUCOSE <-> (R)-Amygdalin + H2O  (cytosol)
   Genes: ppg:PputGB1_4408 or noa:BKM31_32915

Genes: dar:Daro_3329, vbo:CKY39_15765, pput:L483_27790, ppj:RK21_01620, ppg:PputGB1_4408, noa:BKM31_32915